Organism: Flavobacterium defluvii. Proteins placed by automatic annotation (unreviewed entries).

Other members. Genes: SAMN05443663_101813 (A0A1M5GEG1), SAMN05443663_101817 (A0A1M5GEW3)

Pathway: L-arabinan degradation (glycan metabolism) in Flavobacterium defluvii.
